LOC103874040 targets
Brassica rapa, PlantRegMap

Product: telomere repeat-binding factor 2
Method: promoter motif matches that lie in conserved elements or pass the FunTFBS conservation filter

Targets with a functional binding site (FunTFBS) (351):
LOC103867974 LOC103847799 LOC103868162 LOC103843020 LOC103874354 LOC103867190 LOC103859883 LOC103856545 TRNAN-GUU LOC103861892 LOC103834399 LOC103873120 LOC103866606 LOC103866171 LOC103844170 LOC103849870 LOC103833907 LOC103874018 LOC103867082 LOC103867191 LOC103860259 LOC103831972 LOC103873443 LOC103870688 LOC103842635
LOC103829887 LOC103870252 LOC103857173 LOC103870528 LOC103846666 LOC103857292 LOC103834481 LOC103843019 LOC103836097 LOC103871748 LOC103845517 LOC103833748 LOC103847195 LOC103835646 LOC103847234 LOC103833902 LOC103841297 LOC103871382 LOC103835399 LOC103830793 LOC103838886 LOC103842583 LOC103829187 LOC103837289 LOC103829065
LOC103856807 LOC103862772 LOC103859845 LOC103827885 LOC103858721 LOC103851276 LOC103856787 LOC103832373 LOC103857291 LOC103831638 LOC103838996 LOC103839747 LOC103857998 LOC103864807 LOC103849030 LOC103840031 LOC103841235 LOC103855992 LOC103829809 LOC103834994 LOC103828287 LOC103871885 LOC103842730 LOC103871724 LOC103865437
LOC103841801 LOC103872338 LOC103851526 LOC103870823 LOC103871135 LOC103873105 LOC103829722 LOC103856785 LOC103870525 LOC103828921 LOC103843189 LOC103861260 LOC103837938 LOC103834924 LOC103828950 LOC103841233 LOC103850331 LOC103834655 LOC103830980 LOC103863132 LOC103848933 LOC103865835 LOC103844704 LOC103833150 LOC103835425
LOC103829491 LOC103864125 LOC103872314 LOC103866462 LOC103842584 LOC103858019 LOC103870557 LOC103864241 LOC103839955 LOC103835435 LOC103872544 LOC103857673 LOC103858603 LOC103855031 LOC103847233 LOC103828399 LOC103866870 LOC103847019 LOC103862469 LOC103829970 LOC103867860 LOC103854861 LOC103867479 LOC103853551 LOC103840733
LOC103832082 LOC103249151 LOC103872606 LOC103827776 LOC103853527 LOC103829119 LOC103873537 LOC103839366 LOC103834401 LOC103830581 LOC103846516 LOC103834286 LOC103836773 LOC103856085 LOC103854677 LOC103829700 LOC103868150 LOC103829689 LOC103837520 LOC103845481 LOC103828822 LOC103869739 LOC103843033 LOC103858495 LOC103855761
LOC103846279 LOC103860037 LOC103843390 LOC103833480 LOC103828450 LOC103867671 LOC103829381 LOC103828606 LOC103843415 LOC103831973 LOC103841585 LOC103833149 LOC103835705 LOC103828795 LOC103871047 LOC103836011 LOC103863799 LOC103829033 LOC103849991 LOC103839823 LOC103872887 LOC103854885 LOC103836790 LOC103846517 LOC103835151
LOC103849260 LOC103865571 LOC103836571 LOC103828347 LOC103843341 LOC103843869 LOC103857537 LOC103874241 LOC103846815 LOC103835533 LOC103850620 LOC103852380 LOC103874141 LOC103837092 LOC103874251 LOC103853599 LOC103873339 LOC103861891 LOC103855816 LOC103834607 LOC103842915 LOC103862450 LOC103871738 LOC103865836 LOC103870959
LOC103857715 LOC103835673 LOC103835398 LOC103839367 LOC103840761 LOC103830088 LOC103833992 LOC103847199 LOC103862900 LOC103848411 LOC103846300 LOC103829492 LOC103869172 LOC103868209 LOC103871737 LOC103871886 LOC103835923 LOC103834857 LOC103852402 LOC103831619 LOC103840422 LOC103866460 LOC103836016 LOC103848258 LOC103836096
LOC103867631 LOC103837974 LOC103833154 LOC103859256 LOC103852861 LOC103867700 LOC103845099 LOC103827829 LOC103846299 LOC103860438 LOC103854873 LOC103850963 LOC103862285 LOC103874581 LOC103833628 LOC103874573 LOC103838748 LOC103845555 LOC103827883 LOC103866208 LOC103845407 LOC103863707 LOC103843100 LOC103873471 LOC103872315
LOC103853814 LOC103856599 LOC103867639 LOC103849155 LOC103849754 LOC103857714 LOC103837190 LOC103849633 LOC103867908 LOC103844227 LOC103834241 LOC103873570 LOC103841986 LOC103861766 LOC103871668 LOC103851734 LOC103863267 LOC103841298 LOC103846371 LOC103870102 LOC103834856 LOC103861677 TRNAA-AGC LOC103835472 LOC103845100
LOC103858922 LOC103845335 LOC103846948 LOC103830316 LOC103827775 LOC103861588 LOC103854676 LOC103871046 LOC103873059 LOC103859164 LOC103844074 LOC103841520 LOC103869740 LOC103843102 LOC103837399 LOC103874628 LOC103845839 LOC103851639 LOC103861546 LOC103860007 LOC103839399 LOC103841802 LOC103842307 LOC103843342 LOC103863747
LOC103834697 LOC103842444 LOC103850210 LOC103856522 LOC103856521 LOC103843704 LOC103840281 LOC103846949 LOC103857190 LOC103865126 LOC103843920 LOC103871138 LOC103859355 LOC103844094 LOC103860261 LOC103853664 LOC103861865 LOC103830168 LOC103853479 LOC103868500 LOC103871343 LOC103849537 LOC103835451 LOC103838850 LOC103868804
LOC103862989 LOC103872886 LOC103837571 LOC103833174 LOC103830178 LOC103869547 LOC103850277 LOC103836546 LOC103856950 LOC103873482 LOC103849752 LOC103847203 LOC103842476 LOC103857392 LOC103843335 LOC103828285 LOC103855158 LOC103859140 LOC103849452 LOC103828239 LOC103850783 LOC103860241 LOC103841540 LOC103864777 LOC103866202
LOC103849751

Targets with a motif in a conserved element (444):
LOC103827675, LOC103827676, LOC103827919, LOC103827982, LOC103828061, LOC103828099, LOC103828154, LOC103828226, LOC103828289, LOC103828290, LOC103828411, LOC103828477, LOC103828497, LOC103828556, LOC103828701, LOC103828976, LOC103829370, LOC103829503, LOC103829590, LOC103829662, LOC103829874, LOC103830272, LOC103830283, LOC103830372, LOC103830373,
LOC103830475, LOC103830751, LOC103831062, LOC103831084, LOC103831269, LOC103831294, LOC103831313, LOC103831319, LOC103831354, LOC103831531, LOC103831552, LOC103831651, LOC103831653, LOC103831741, LOC103831784, LOC103832007, LOC103832285, LOC103832330, LOC103832392, LOC103832428, LOC103832527, LOC103832832, LOC103832944, LOC103832974, LOC103833103,
LOC103833452, LOC103833561, LOC103833613, LOC103834084, LOC103834090, LOC103834127, LOC103834158, LOC103834208, LOC103834239, LOC103834312, LOC103834474, LOC103834559, LOC103834761, LOC103834975, LOC103834999, LOC103835080, LOC103835205, LOC103835222, LOC103835230, LOC103835248, LOC103835288, LOC103835289, LOC103835367, LOC103835394, LOC103835395,
LOC103835915, LOC103835935, LOC103836018, LOC103836027, LOC103836138, LOC103836139, LOC103836262, LOC103836467, LOC103836469, LOC103836630, LOC103836631, LOC103836774, LOC103836889, LOC103836956, LOC103837075, LOC103837260, LOC103837322, LOC103837324, LOC103837393, LOC103837394, LOC103837456, LOC103837477, LOC103837542, LOC103837552, LOC103837554,
LOC103837563, LOC103837564, LOC103837678, LOC103837738, LOC103837908, LOC103837918, LOC103837952, LOC103838001, LOC103838078, LOC103838098, LOC103838140, LOC103838162, LOC103838406, LOC103838548, LOC103838612, LOC103838913, LOC103838922, LOC103839140, LOC103839277, LOC103839354, LOC103839532, LOC103839668, LOC103839953, LOC103840218, LOC103840276,
LOC103840617, LOC103840724, LOC103841088, LOC103841090, LOC103841144, LOC103841195, LOC103841603, LOC103841604, LOC103841667, LOC103841726, LOC103841909, LOC103841959, LOC103842085, LOC103842092, LOC103842258, LOC103842278, LOC103842413, LOC103842491, LOC103842493, LOC103842536, LOC103842719, LOC103842889, LOC103842962, LOC103843432, LOC103843709,
LOC103843779, LOC103844015, LOC103844217, LOC103844380, LOC103844773, LOC103844774, LOC103844879, LOC103844942, LOC103845018, LOC103845094, LOC103845604, LOC103845796, LOC103846190, LOC103846220, LOC103846331, LOC103846364, LOC103846385, LOC103846400, LOC103846403, LOC103846555, LOC103846574, LOC103846609, LOC103846652, LOC103847174, LOC103847235,
LOC103847246, LOC103847357, LOC103847375, LOC103847441, LOC103847471, LOC103847962, LOC103847968, LOC103847980, LOC103848076, LOC103848877, LOC103848972, LOC103849149, LOC103849753, LOC103850225, LOC103850353, LOC103850369, LOC103850497, LOC103850518, LOC103850584, LOC103850704, LOC103850839, LOC103850924, LOC103851063, LOC103851138, LOC103851271,
LOC103851404, LOC103851453, LOC103851476, LOC103851540, LOC103851541, LOC103851558, LOC103851590, LOC103851709, LOC103851748, LOC103852006, LOC103852751, LOC103852816, LOC103852831, LOC103853153, LOC103853161, LOC103853305, LOC103853502, LOC103853687, LOC103853766, LOC103853830, LOC103854222, LOC103854387, LOC103854389, LOC103854455, LOC103854554,
LOC103854679, LOC103854724, LOC103855257, LOC103855260, LOC103855283, LOC103855378, LOC103855538, LOC103855574, LOC103855753, LOC103855755, LOC103855851, LOC103855859, LOC103855982, LOC103856162, LOC103856173, LOC103856199, LOC103856292, LOC103856293, LOC103856480, LOC103856608, LOC103856623, LOC103856662, LOC103856796, LOC103856920, LOC103856947,
LOC103856971, LOC103856978, LOC103857054, LOC103857071, LOC103857072, LOC103857097, LOC103857185, LOC103857187, LOC103857418, LOC103857477, LOC103857488, LOC103857501, LOC103857675, LOC103857694, LOC103857795, LOC103857896, LOC103857899, LOC103857919, LOC103858094, LOC103858155, LOC103858328, LOC103858394, LOC103858692, LOC103858771, LOC103858814,
LOC103858947, LOC103858966, LOC103859072, LOC103859299, LOC103859307, LOC103859308, LOC103859472, LOC103859551, LOC103859759, LOC103859761, LOC103859811, LOC103860164, LOC103860328, LOC103860443, LOC103860444, LOC103860547, LOC103860572, LOC103861071, LOC103861075, LOC103861107, LOC103861182, LOC103861242, LOC103861289, LOC103861387, LOC103861515,
LOC103861921, LOC103862033, LOC103862109, LOC103862329, LOC103862345, LOC103862549, LOC103862763, LOC103862797, LOC103862857, LOC103862887, LOC103863241, LOC103863336, LOC103863338, LOC103863414, LOC103863415, LOC103863610, LOC103863731, LOC103863932, LOC103863970, LOC103864126, LOC103864225, LOC103864300, LOC103864325, LOC103864360, LOC103864563,
LOC103864591, LOC103864862, LOC103864979, LOC103865267, LOC103865438, LOC103865547, LOC103865556, LOC103865610, LOC103865635, LOC103865737, LOC103865779, LOC103865783, LOC103865960, LOC103865970, LOC103866026, LOC103866124, LOC103866140, LOC103866209, LOC103866244, LOC103866246, LOC103866645, LOC103866646, LOC103866741, LOC103866749, LOC103866760,
LOC103866853, LOC103866854, LOC103866863, LOC103866892, LOC103866990, LOC103867049, LOC103867181, LOC103867311, LOC103867378, LOC103867410, LOC103867417, LOC103867438, LOC103867535, LOC103867556, LOC103867577, LOC103867670, LOC103867967, LOC103868028, LOC103868029, LOC103868091, LOC103868174, LOC103868264, LOC103868344, LOC103868345, LOC103868368,
LOC103868899, LOC103869058, LOC103869091, LOC103869523, LOC103869553, LOC103869591, LOC103869974, LOC103869975, LOC103870035, LOC103870219, LOC103870297, LOC103870306, LOC103870372, LOC103870439, LOC103870537, LOC103870640, LOC103870708, LOC103870852, LOC103870875, LOC103870903, LOC103870927, LOC103870929, LOC103870943, LOC103871165, LOC103871166,
LOC103871383, LOC103871452, LOC103871459, LOC103871462, LOC103871495, LOC103871561, LOC103871743, LOC103871797, LOC103871799, LOC103872317, LOC103872318, LOC103872319, LOC103872336, LOC103872357, LOC103872359, LOC103872379, LOC103872690, LOC103872722, LOC103872804, LOC103872806, LOC103872848, LOC103872877, LOC103872927, LOC103873129, LOC103873281,
LOC103873282, LOC103873767, LOC103873799, LOC103873801, LOC103873888, LOC103874033, LOC103874248, LOC103874307, LOC103874348, LOC103874408, LOC103874661, LOC103874715, LOC103874760, LOC103875252, MIR159A, TRNAF-GAA, TRNAG-GCC, TRNAK-CUU, TRNAV-AAC
